MapMan bin: Chromatin organisation > chromatin structure > DNA bridging
Species: Spirodela polyrhiza
Database: MapMan bin assignment (PLAZA 5.0)
Identifier: 12.1.2
Parent bin: Chromatin organisation > chromatin structure
Child terms with annotated genes: Chromatin organisation > chromatin structure > DNA bridging > linker histone (H1) (3)

Chromatin organisation > chromatin structure > DNA bridging > linker histone (H1) (3):
Spipo1G0060300, Spipo24G0019600, Spipo3G0092800
